Organism: Chara braunii
Source: MapMan bin assignment (PLAZA 5.0)

Genes assigned to this bin (1):
- CBR_g48216

MapMan bin: Protein biosynthesis > organelle machinery > plastidial ribosome > plastidial ribosome-associated proteins > ribosome biogenesis factor (CGL20)
Identifier: 17.7.2.3.5
Parent bin: Protein biosynthesis > organelle machinery > plastidial ribosome > plastidial ribosome-associated proteins
